Organism: Oryza sativa Japonica Group
Source: MapMan bin assignment (MapMan store resource 541)

Genes assigned to this bin (1):
- LOC4331544 (uncharacterized LOC4331544)

MapMan bin: Cellular respiration > oxidative phosphorylation > NADH dehydrogenase complex > assembly > assembly factor (CIAF1)
Identifier: 2.4.1.5.1
Parent bin: Cellular respiration > oxidative phosphorylation > NADH dehydrogenase complex > assembly
